L-lysine biosynthesis via DAP pathway in Catenovulum agarivorans DS-2

Class: Amino-acid biosynthesis. Proteins placed by automatic annotation (unreviewed entries).

Sub-pathway: (S)-tetrahydrodipicolinate from L-aspartate
Step 1 of 4: aspartate kinase (EC 2.7.2.4). Genes: DS2_10047 (W7QXE6)
  L-aspartate + ATP = 4-phospho-L-aspartate + ADP [RHEA:23776]
Step 1 of 4: aspartate kinase (EC 2.7.2.4); homoserine dehydrogenase (EC 1.1.1.3). Genes: thrA (DS2_16911, W7QK68)
  L-aspartate + ATP = 4-phospho-L-aspartate + ADP [RHEA:23776]
  L-homoserine + NAD(+) = L-aspartate 4-semialdehyde + NADH + H(+) [RHEA:15757]
  L-homoserine + NADP(+) = L-aspartate 4-semialdehyde + NADPH + H(+) [RHEA:15761]
Step 2 of 4: aspartate-semialdehyde dehydrogenase (EC 1.2.1.11). Genes: asd (DS2_10072, W7QXE9)
  L-aspartate 4-semialdehyde + phosphate + NADP(+) = 4-phospho-L-aspartate + NADPH + H(+) [RHEA:24284]
Step 3 of 4: 4-hydroxy-tetrahydrodipicolinate synthase (EC 4.3.3.7). Genes: dapA (DS2_05840, W7QGR5)
  L-aspartate 4-semialdehyde + pyruvate = (2S,4S)-4-hydroxy-2,3,4,5-tetrahydrodipicolinate + H2O + H(+) [RHEA:34171]
Step 4 of 4: 4-hydroxy-tetrahydrodipicolinate reductase (EC 1.17.1.8). Genes: dapB (DS2_14294, W7Q893)
  (S)-2,3,4,5-tetrahydrodipicolinate + NAD(+) + H2O = (2S,4S)-4-hydroxy-2,3,4,5-tetrahydrodipicolinate + NADH + H(+) [RHEA:35323]
  (S)-2,3,4,5-tetrahydrodipicolinate + NADP(+) + H2O = (2S,4S)-4-hydroxy-2,3,4,5-tetrahydrodipicolinate + NADPH + H(+) [RHEA:35331]

Sub-pathway: LL-2,6-diaminopimelate from (S)-tetrahydrodipicolinate (succinylase route)
Step 1 of 3: 2,3,4,5-tetrahydropyridine-2,6-dicarboxylate N-succinyltransferase (EC 2.3.1.117). Genes: dapD (DS2_04085, W7QQQ1)
  (S)-2,3,4,5-tetrahydrodipicolinate + succinyl-CoA + H2O = (S)-2-succinylamino-6-oxoheptanedioate + CoA [RHEA:17325]
Step 3 of 3: succinyl-diaminopimelate desuccinylase (EC 3.5.1.18). Genes: dapE (DS2_01590, W7QXC1)
  N-succinyl-(2S,6S)-2,6-diaminopimelate + H2O = (2S,6S)-2,6-diaminopimelate + succinate [RHEA:22608]

Sub-pathway: DL-2,6-diaminopimelate from LL-2,6-diaminopimelate
Step 1 of 1: diaminopimelate epimerase (EC 5.1.1.7). Genes: dapF (DS2_14024, W7QJH5)
  (2S,6S)-2,6-diaminopimelate = meso-2,6-diaminopimelate [RHEA:15393]

Sub-pathway: L-lysine from DL-2,6-diaminopimelate
Step 1 of 1: diaminopimelate decarboxylase (EC 4.1.1.20). Genes: lysA (DS2_15029, W7QLB9)
  meso-2,6-diaminopimelate + H(+) = L-lysine + CO2 [RHEA:15101]
